CMP-3-deoxy-D-manno-octulosonate biosynthesis in Bradyrhizobium valentinum

Class: Nucleotide-sugar biosynthesis. Proteins placed by automatic annotation (unreviewed entries).

Sub-pathway: CMP-3-deoxy-D-manno-octulosonate from 3-deoxy-D-manno-octulosonate and CTP
Step 1 of 1: 3-deoxy-manno-octulosonate cytidylyltransferase (EC 2.7.7.38). Genes: kdsB (CP49_15880, A0A0R3M144)
  3-deoxy-alpha-D-manno-oct-2-ulosonate + CTP = CMP-3-deoxy-beta-D-manno-octulosonate + diphosphate [RHEA:23448]
